Aromatic Compound degradation in Herbaspirillum rhizosphaerae UMS 37
Subsystem of EMBL GEMs Herbaspirillum rhizosphaerae UMS 37, a genome-scale metabolic model of Herbaspirillum rhizosphaerae UMS 37. It holds 3 reactions and 1 gene.
The model file names no subsystems; reactions are grouped by the subsystem or pathway that their identifiers have in BiGG, VMH, KEGG or MetaCyc, so a group may be only a fragment of its pathway.

1. Benzoylsuccinyl-CoA thiolase
   CoA + 4 H+ + O-Succinylbenzoyl-CoA ⇌ Succinyl-CoA + Benzoyl-CoA  (cytosol)

2. Succinyl:benzoate CoA transferase
   4 H+ + Succinyl-CoA + Benzoate ⇌ Succinate + Benzoyl-CoA  (cytosol)

3. VNDH 2, EC 1.2.1.64
   H2O + NAD+ + 4-Hydroxybenzaldehyde → 4-Hydroxybenzoate + 2 H+ + NADH  (cytosol)
   Genes: WP_050478281.1